Tetrahydrofolylpolyglutamate biosynthesis in Naegleria gruberi

Class: Cofactor biosynthesis. Proteins placed by automatic annotation (unreviewed entries).

Member: tetrahydrofolate synthase (EC 6.3.2.17). Genes: NAEGRDRAFT_82082 (D2W1Z2)
  (6S)-5,6,7,8-tetrahydrofolyl-(gamma-L-Glu)(n) + L-glutamate + ATP = (6S)-5,6,7,8-tetrahydrofolyl-(gamma-L-Glu)(n+1) + ADP + phosphate + H(+) [RHEA:10580]
